Fatty Acid Oxidation (SMP0373351)

Organism: Bacteroides fluxus YIT 12057
Category: Metabolite Pathway / Metabolic
Propagated by homology from SMP0000781

Summary:
Fatty acid oxidation is also known as beta-oxidation. The fatty acid oxidation pathway converts fatty acids into acetyl-CoA under both anaerobic and aerobic conditions. Enzymes in this pathway can process short and long chain fatty acids, both starting the conversion of acyl-CoA to enoyl-CoA. The pathway continues in a cycle, each turn removing two carbon atoms from the input acyl-CoA to produce acetyl-CoA and NADH. Fatty acids are an important source of energy because they can be reduced due to their anhydrous properties. In addition, fatty acid oxidation yields more energy when compared to carbohydrates.

Proteins:
3-oxoacyl-[acyl-carrier-protein] synthase 2; Uncharacterized protein

Genes in the diagram:
menB, HMPREF9446_03125, HMPREF9446_00690

Compounds and other labels in the diagram:
(3S)-3-hydroxyacyl-CoA ; a 2,3,4- saturated fatty acid; a 2,3,4-saturated fatty acyl CoA ; a 3-oxoacyl-CoA ; Acetyl-CoA; Adenosine monophosphate; Adenosine triphosphate; an oxidized electron-transfer flavoprotein ; a trans-2-enoyl-CoA ; Coenzyme A; Hydrogen Ion; NAD; NADH; Pyrophosphate; Reduced electron-transfer flavoprotein; Water